# Lipid metabolism > glycerolipid metabolism > glycerolipid degradation > phospholipase activities > phospholipase A2 activities > phospholipase A2 (pPLA2-I)

Organism: Cucumis sativus
Source: MapMan bin assignment (MapMan store resource 536)

Genes assigned to this bin (1):
- csav3_1g010910

Identifier: 5.2.10.2.2.2
Parent bin: Lipid metabolism > glycerolipid metabolism > glycerolipid degradation > phospholipase activities > phospholipase A2 activities
